Organism: Panicum hallii
Source: MapMan bin assignment (PLAZA 5.0)

Genes assigned to this bin (3):
- Pahal.9G172200
- Pahal.9G172100
- Pahal.7G317500

MapMan bin: Amino acid metabolism > biosynthesis > aspartate family > asparagine > L-asparaginase
Identifier: 4.1.2.1.2
Parent bin: Amino acid metabolism > biosynthesis > aspartate family > asparagine
